Pathway: Nucleotide excision repair - Empedobacter brevis
KEGG pathway ebv03420
Organism: Empedobacter brevis (Prokaryotes > Bacteria > Bacteroidota > Empedobacter)
Genes are placed on KEGG's reference pathway by orthology. The organism may not use every step.
Class: Genetic Information Processing > Replication and repair

Nucleotide excision repair (NER) is a mechanism to recognize and repair bulky DNA damage caused by compounds, environmental carcinogens, and exposure to UV-light. In humans hereditary defects in the NER pathway are linked to at least three diseases: xeroderma pigmentosum (XP), Cockayne syndrome (CS), and trichothiodystrophy (TTD). The repair of damaged DNA involves at least 30 polypeptides within two different sub-pathways of NER known as transcription-coupled repair (TCR-NER) and global genome repair (GGR-NER). TCR refers to the expedited repair of lesions located in the actively transcribed strand of genes by RNA polymerase II (RNAP II). In GGR-NER the first step of damage recognition involves XPC-hHR23B complex together with XPE complex (in prokaryotes, uvrAB complex). The following steps of GGR-NER and TCR-NER are similar.

Genes
  mfd (F0358_05100): transcription-repair coupling factor [K03723; EC 5.6.2.4]
  uvrA (F0358_01215): excinuclease ABC subunit UvrA [K03701]
  uvrA (F0358_14630): excinuclease ABC subunit UvrA [K03701]
  uvrB (F0358_09780): excinuclease ABC subunit UvrB [K03702]
  uvrC (F0358_08090): excinuclease ABC subunit UvrC [K03703]
  F0358_00435: ATP-dependent helicase [K03657; EC 5.6.2.4]
  F0358_12555: AAA family ATPase [K03657; EC 5.6.2.4]
  polA (F0358_07040): DNA polymerase I [K02335; EC 2.7.7.7]
  ligA (F0358_13645): NAD-dependent DNA ligase LigA [K01972; EC 6.5.1.2]
